Organism: Candidatus Methanoplasma termitum MpT1, genome GCF_000800805.1 (Thermoplasmatota); 6 of 12 orthologous groups of one pathway present.

- MetL1, Aspartate kinase (COG0527; EC 2.7.2.4): Mpt1_RS00430 (WP_238603122.1, 445 aa)
- Asd, Aspartate-semialdehyde dehydrogenase (COG0136; EC 1.2.1.11): Mpt1_RS01215 (WP_048113599.1, 354 aa)
- DapA, 4-hydroxy-tetrahydrodipicolinate synthase (COG0329; EC 4.3.3.7): Mpt1_RS00420 (WP_048111242.1, 290 aa)
- DapB, 4-hydroxy-tetrahydrodipicolinate reductase (COG0289; EC 1.17.1.8): Mpt1_RS00425 (WP_048111244.1, 259 aa)
- DapF, Diaminopimelate epimerase (COG0253; EC 5.1.1.7): Mpt1_RS00440 (WP_238603123.1, 289 aa)
- LysA, Diaminopimelate decarboxylase (COG0019; EC 4.1.1.20): Mpt1_RS00435 (WP_048111247.1, 418 aa)
Not found in this genome: DapD (COG2171), AbgB (COG1473), ARO8 (COG1167), LysX (COG0189), Lys2b (COG3320), Saccharopine reductase (COG1748)

Pathway or system: Lysine biosynthesis.
